oxidized GTP and dGTP detoxification

Organism: Malus domestica
Source: MdomesticaCyc enzyme list, placed on PMN pathways by enzyme name (computationally predicted pathway/genome database)

Identifier: PWY-6502
Synonyms: oxidized GTP and dGTP detoxification I; oxidized guanosine triphosphate and deoxyguanosine triphosphate detoxification I; 8-oxo-7,8-dihydro-guanosine-triphosphate and 8-oxo-7,8-dihydro-deoxyguanosine-triphosphate I
Pathway class: Metabolic Clusters; 8-oxo-GTP and 8-oxo-dGTP Detoxification
Evidence in the reference record: experimental

Summary (from the reference record of this pathway):
General background Maintenance of genomic and transcriptomic integrity is a vital goal of all organisms. Cells are often subjected to reactive oxygen species (ROS), such as hydroxyl radical, that can arise from due to oxidative stress, ionizing radiation, and certain aspects of normal cellular metabolism. These ROS can modify nucletide bases and cause problems during DNA replication and RNA transcription. This damage can occur on free nucleotides or in the context of DNA or RNA macromolecules. Organisms have evolved several strategies for trying to combat the damage that can be caused by oxidative stress, including this pathway that is involved in eliminating a source of potentially mutagenic nucleotides before they can be used for DNA replication or mRNA transcription. Oxidation of the free GTP and dGTP can occur spontaneously in cells when a hydroxyl radical attacks the C8 position of the purine base guanine [PMID 16863995]. If the 8-oxo-7,8-dihydro-2'-dGTP is incorporated into DNA, it can mispair with a C or an A and lead to G:C ->T:A or A:T -> C:G transversions respectively, although the A:T to C:G transversion seems to be more common in vivo ([PMID 1309939]). Similarly, an 8-oxo-7,8-dihydro-2'-GTP can be incorrectly incorporated opposite an adenosine residue during RNA transcription [PMID 17804481]. To prevent these errors, a Nudix hydrolase acts to remove a pyrophophate group from the oxidized nucelotides, thus, rendering them incompetent for incorporation into DNA or RNA. It is important to note that there is evidence from humans that 8-oxo-7,8-dihydro-2'-dGMP cannot be re-phosphorylated by the guanylate kinase enzyme [PMID 7819228]. Oxidized (d)GTP appears to be a potentially major source of genetic lesions. Both mutant E.coli and eukaryotes show marked increases in DNA and RNA errors when this pathway is blocked. And the errors caused by the failure of this pathway may be linked to cancer and other DNA-damage related diseases [PMID 1309939, 17804481]. About this pathway The ROS-induced steps shown in this pathway occur spontaneously. The subsequent de-toxification of the damaged free nucleotides is carried out by the members of the Nudix family of hydrolases. MutT from E.coli was the first characterized protein shown to have this protective pyrophosphatase activity [PMID 9311918]. Homologs of this protein have been functionally characterized in species as distantly related as humans [PMID 1332067], the yeast S. cerevisiae [PMID 15475388], and Arabidopsis plants [PMID 15878881, 17804481] suggesting that this is a widely conserved pathway for preventing genomic and transcriptomic errors in the presence of ROS. In humans, 8-oxo-dGMP is further degraded to 8-oxo-deoxyguanosine which can exit through the cell membrane, and end up in the urine where it is used as a diagnostic measurement of oxidative stress [PMID 7819228]. It is unclear what downstream steps are used to remove or recycle 8-oxo-GMP or 8-oxo-dGMP in other organisms.

Reactions in order:
1. GTP + 2 hydroxyl radical => 8-oxo-GTP + H2O (RXN-11409; spontaneous)
2. 8-oxo-GTP + H2O => H+ + 8-oxo-GMP + diphosphate (EC 3.6.1.55; RXN-11397)
   no enzyme is linked to this step in the database
3. dGTP + 2 hydroxyl radical => 8-oxo-dGTP + H2O (RXN-11410; spontaneous)
4. 8-oxo-dGTP + H2O => H+ + 8-oxo-dGMP + diphosphate (EC 3.6.1.55; RXN-11396)
   enzyme: 8-oxo-dGTP diphosphatase, encoded by MD11G1185500

Genes (1): MD11G1185500
